Protein lipoylation via endogenous pathway in Chryseobacterium taeanense

Class: Protein modification. Proteins placed by automatic annotation (unreviewed entries).

Sub-pathway: protein N(6)-(lipoyl)lysine from octanoyl-[acyl-carrier-protein]
Step 1 of 2: lipoyl(octanoyl) transferase (EC 2.3.1.181). Genes: lipB (SAMN05421846_10755, A0A1G8KAJ5)
  octanoyl-[ACP] + L-lysyl-[protein] = N(6)-octanoyl-L-lysyl-[protein] + holo-[ACP] + H(+) [RHEA:17665]
Step 2 of 2: lipoyl synthase (EC 2.8.1.8). Genes: lipA (SAMN05421846_10539, A0A1G8IPC9)
  [[Fe-S] cluster scaffold protein carrying a second [4Fe-4S](2+) cluster] + N(6)-octanoyl-L-lysyl-[protein] + 2 oxidized [2Fe-2S]-[ferredoxin] + 2 S-adenosyl-L-methionine + 4 H(+) = [[Fe-S] cluster scaffold protein] + N(6)-[(R)-dihydrolipoyl]-L-lysyl-[protein] + 4 Fe(3+) + 2 hydrogen sulfide + 2 5'-deoxyadenosine + 2 L-methionine + 2 reduced [2Fe-2S]-[ferredoxin] [RHEA:16585]
